Threonine and Lysine Metabolism in Corynebacterium spheniscorum J11 PG 39
Subsystem of EMBL GEMs Corynebacterium spheniscorum J11 PG 39, a genome-scale metabolic model of Corynebacterium spheniscorum J11 PG 39. It holds 12 reactions and 15 genes.
The model file names no subsystems; reactions are grouped by the subsystem or pathway that their identifiers have in BiGG, VMH, KEGG or MetaCyc, so a group may be only a fragment of its pathway.

reaction | equation | compartment | EC | gene rule | PMID
ASPK: Aspartate kinase | L-Aspartate + ATP <=> 4-Phospho-L-aspartate + ADP | cytosol | 2.7.2.4 | WP_092287263.1 | -
ASAD: Aspartate-semialdehyde dehydrogenase | L-Aspartate 4-semialdehyde + NADP+ + Phosphate <=> 4-Phospho-L-aspartate + H+ + NADPH | cytosol | 1.2.1.11 | WP_092287231.1 | -
HSDy: Homoserine dehydrogenase (NADPH) | L-Homoserine + NADP+ <=> L-Aspartate 4-semialdehyde + H+ + NADPH | cytosol | 1.1.1.3 | WP_092285365.1 | -
DHDPS: Dihydrodipicolinate synthase | L-Aspartate 4-semialdehyde + Pyruvate => 2,3-Dihydrodipicolinate + H+ + 2 H2O | cytosol | - | WP_092284334.1 or WP_092285809.1 | -
DHDPRy: Dihydrodipicolinate reductase (NADPH) | 2,3-Dihydrodipicolinate + H+ + NADPH => NADP+ + 2,3,4,5-Tetrahydrodipicolinate | cytosol | 1.3.1.26 | WP_092284338.1 | -
THDPS: Tetrahydrodipicolinate succinylase | H2O + Succinyl-CoA + 2,3,4,5-Tetrahydrodipicolinate => CoA + N-Succinyl-2-L-amino-6-oxoheptanedioate | cytosol | 2.3.1.117 | WP_092285055.1 or WP_092285758.1 | -
SDPTA: Succinyldiaminopimelate transaminase | 2-Oxoglutarate + N-Succinyl-LL-2,6-diaminoheptanedioate <=> L-Glutamate + N-Succinyl-2-L-amino-6-oxoheptanedioate | cytosol | 2.6.1.17 | WP_092284852.1 or WP_092286945.1 | -
HSK: Homoserine kinase | ATP + L-Homoserine => ADP + H+ + O-Phospho-L-homoserine | cytosol | 2.7.1.39 | WP_092285363.1 | -
THRS: Threonine synthase | H2O + O-Phospho-L-homoserine => Phosphate + L-Threonine | cytosol | 4.2.3.1 | WP_092284187.1 | -
SDPDS: Succinyl-diaminopimelate desuccinylase | H2O + N-Succinyl-LL-2,6-diaminoheptanedioate => LL-2,6-Diaminoheptanedioate + Succinate | cytosol | 3.5.1.18 | WP_092284843.1 | -
DAPE: Diaminopimelate epimerase | LL-2,6-Diaminoheptanedioate <=> Meso-2,6-Diaminoheptanedioate | cytosol | 5.1.1.7 | WP_092284693.1 | -
DAPDC: Diaminopimelate decarboxylase | Meso-2,6-Diaminoheptanedioate + H+ => CO2 + L-Lysine | cytosol | 4.1.1.20 | WP_092285367.1 | -